Pathway: Porphyrin metabolism - Thermoanaerobacterium thermosaccharolyticum DSM 571
KEGG pathway ttm00860
Organism: Thermoanaerobacterium thermosaccharolyticum DSM 571 (Prokaryotes > Bacteria > Clostridia > Thermoanaerobacterium)
Derived from the reference map by orthology, which does not show that the pathway is active here.
Class: Metabolism > Metabolism of cofactors and vitamins

Porphyrins are a group of chemical compounds with the backbone ring structure consisting of four linked pyrrole units. Metal complexes of porphyrins, as well as those of corrinoids with the one-carbon shorter ring structure, play important biological roles. They include iron-containing heme, magnesium-containing chlorophyll, nickel-containing coenzyme F430 and cobalt-containing cobamide (such as vitamin B12 coenzyme) as shown in this map.

[Cobalamin biosynthesis, anaerobic, uroporphyrinogen III => sirohydrochlorin => cobyrinate a,c-diamide (module M00924, partly present)]
(1) Uroporphyrinogen III => Precorrin 2. 2 S-Adenosyl-L-methionine + Uroporphyrinogen III <=> 2 S-Adenosyl-L-homocysteine + Precorrin 2 (R03194, EC 2.1.1.107). Catalysed by uroporphyrinogen III methyltransferase / synthase: Tthe_1598.
(2) Precorrin 2 => Sirohydrochlorin. Precorrin 2 + NAD+ <=> Sirohydrochlorin + NADH + H+ (R03947, EC 1.3.1.76). Catalysed by precorrin-2 dehydrogenase: Tthe_1596.
(3) Sirohydrochlorin => Cobalt-sirohydrochlorin. Reaction R05807. No gene is listed for this step.
(4) Cobalt-sirohydrochlorin => Cobalt-factor III. Cobalt-sirohydrochlorin + S-Adenosyl-L-methionine <=> Cobalt-factor III + S-Adenosyl-L-homocysteine (R05808, EC 2.1.1.151). Catalysed by precorrin-2/cobalt-factor-2 C20-methyltransferase: Tthe_1842.
(5) Cobalt-factor III => Cobalt-precorrin 4. S-Adenosyl-L-methionine + Cobalt-factor III + Reduced acceptor <=> S-Adenosyl-L-homocysteine + Cobalt-precorrin 4 + Acceptor (R11580, EC 2.1.1.272). Catalysed by precorrin-3B C17-methyltransferase / cobalt-factor III methyltransferase: Tthe_1839.
(6) Cobalt-precorrin 4 => Cobalt-precorrin 5A. Cobalt-precorrin 4 + S-Adenosyl-L-methionine <=> Cobalt-precorrin 5A + S-Adenosyl-L-homocysteine (R05810, EC 2.1.1.271). Catalysed by precorrin-4/cobalt-precorrin-4 C11-methyltransferase: Tthe_1841.
(7) Cobalt-precorrin 5A => Cobalt-precorrin 5B. Cobalt-precorrin 5A + H2O <=> Cobalt-precorrin 5B + Acetaldehyde (R07772, EC 3.7.1.12). Catalysed by cobalt-precorrin 5A hydrolase: Tthe_1840.
(8) Cobalt-precorrin 5B => Cobalt-precorrin 6. Cobalt-precorrin 5B + S-Adenosyl-L-methionine <=> Cobalt-precorrin 6 + S-Adenosyl-L-homocysteine (R07773, EC 2.1.1.195). Catalysed by cobalt-precorrin-5B (C1)-methyltransferase: Tthe_1845.
(9) Cobalt-precorrin 6 => Cobalt-dihydro-precorrin 6. Cobalt-precorrin 6 + NADH + H+ <=> Cobalt-dihydro-precorrin 6 + NAD+ (R05812, EC 1.3.1.106). Catalysed by precorrin-6A/cobalt-precorrin-6A reductase: Tthe_1838.
(10) Cobalt-dihydro-precorrin 6 => Cobalt-precorrin 7. Cobalt-dihydro-precorrin 6 + S-Adenosyl-L-methionine <=> Cobalt-precorrin 7 + S-Adenosyl-L-homocysteine + CO2 (R07774, EC 2.1.1.196). Catalysed by cobalt-precorrin-6B (C15)-methyltransferase: Tthe_1843.
(11) Cobalt-precorrin 7 => Cobalt-precorrin 8. Cobalt-precorrin 7 + S-Adenosyl-L-methionine <=> Cobalt-precorrin 8 + S-Adenosyl-L-homocysteine (R07775, EC 2.1.1.289). Catalysed by cobalt-precorrin-7 (C5)-methyltransferase: Tthe_1844.
(12) Cobalt-precorrin 8 <=> Cobyrinate (R05814, EC 5.4.99.60). Catalysed by precorrin-8X/cobalt-precorrin-8 methylmutase: Tthe_1846.
(13) Cobyrinate => Cob(II)yrinate a,c diamide. Cobyrinate + 2 L-Glutamine + 2 ATP + 2 H2O <=> Cob(II)yrinate a,c diamide + 2 L-Glutamate + 2 ADP + 2 Orthophosphate (R05815, EC 6.3.5.11). Catalysed by cobyrinic acid a,c-diamide synthase: Tthe_2263.

[Cobalamin biosynthesis, cobyrinate a,c-diamide => cobalamin (module M00122, partly present)]
(1) Cob(II)yrinate a,c diamide => Adenosyl cobyrinate a,c diamide. 2 ATP + 2 Cob(II)yrinate a,c diamide + [Reduced NADPH---hemoprotein reductase] <=> 2 Triphosphate + 2 Adenosyl cobyrinate a,c diamide + [Oxidized NADPH---hemoprotein reductase] (R12184, EC 2.5.1.17). Catalysed by cob(I)alamin adenosyltransferase: Tthe_1057.
(2) Adenosyl cobyrinate a,c diamide => Adenosyl cobyrinate hexaamide. Adenosyl cobyrinate a,c diamide + 4 L-Glutamine + 4 ATP + 4 H2O <=> Adenosyl cobyrinate hexaamide + 4 L-Glutamate + 4 Orthophosphate + 4 ADP (R05225, EC 6.3.5.10). Catalysed by adenosylcobyric acid synthase: Tthe_2262.
(3) Adenosyl cobyrinate hexaamide => Adenosyl cobinamide. ATP + Adenosyl cobyrinate hexaamide + (R)-1-Aminopropan-2-ol <=> ADP + Orthophosphate + Adenosyl cobinamide (R07302, EC 6.3.1.10). Catalysed by adenosylcobinamide-phosphate synthase: Tthe_2261.
(4) Adenosyl cobinamide => Adenosyl cobinamide phosphate. Adenosyl cobinamide + ATP <=> Adenosyl cobinamide phosphate + ADP (R05221, EC 2.7.1.156). Catalysed by adenosylcobinamide kinase / adenosylcobinamide-phosphate guanylyltransferase: Tthe_2257. Alternatively: Adenosyl cobinamide + GTP <=> Adenosyl cobinamide phosphate + GDP (R06558, EC 2.7.1.156). Catalysed by adenosylcobinamide kinase / adenosylcobinamide-phosphate guanylyltransferase: Tthe_2257.
- Alternative to steps 3-4: Adenosyl cobyrinate hexaamide => Adenosyl cobinamide phosphate. Adenosyl cobyrinate hexaamide + D-1-Aminopropan-2-ol O-phosphate + ATP <=> Adenosyl cobinamide phosphate + ADP + Orthophosphate (R06529, EC 6.3.1.10). Catalysed by adenosylcobinamide-phosphate synthase: Tthe_2261.
(5) Adenosyl cobinamide phosphate => Adenosine-GDP-cobinamide. Adenosyl cobinamide phosphate + GTP <=> Adenosine-GDP-cobinamide + Diphosphate (R05222, EC 2.7.7.62). Catalysed by adenosylcobinamide kinase / adenosylcobinamide-phosphate guanylyltransferase: Tthe_2257.
(6) New starting compound: Dimethylbenzimidazole => N1-(5-Phospho-alpha-D-ribosyl)-5,6-dimethylbenzimidazole. Reaction R04148. No gene is listed for this step.
(7) N1-(5-Phospho-alpha-D-ribosyl)-5,6-dimethylbenzimidazole => alpha-Ribazole. Reaction R04594. No gene is listed for this step.
(8) Adenosine-GDP-cobinamide + alpha-Ribazole => Cobamide coenzyme. Cobamide coenzyme + GMP <=> Adenosine-GDP-cobinamide + alpha-Ribazole (R05223, EC 2.7.8.26). Catalysed by adenosylcobinamide-GDP ribazoletransferase: Tthe_2256.

[Siroheme biosynthesis, glutamyl-tRNA => siroheme (module M00846, partly present)]
(1) L-Glutamyl-tRNA(Glu) => (S)-4-Amino-5-oxopentanoate. L-Glutamyl-tRNA(Glu) + NADPH + H+ <=> (S)-4-Amino-5-oxopentanoate + tRNA(Glu) + NADP+ (R04109, EC 1.2.1.70). Catalysed by glutamyl-tRNA reductase: Tthe_1600.
(2) (S)-4-Amino-5-oxopentanoate => 5-Aminolevulinate. 5-Aminolevulinate <=> (S)-4-Amino-5-oxopentanoate (R02272, EC 5.4.3.8). Catalysed by glutamate-1-semialdehyde 2,1-aminomutase: Tthe_1597.
(3) 5-Aminolevulinate => Porphobilinogen. 2 5-Aminolevulinate <=> Porphobilinogen + 2 H2O (R00036, EC 4.2.1.24). Catalysed by porphobilinogen synthase: Tthe_1595.
(4) Porphobilinogen => Hydroxymethylbilane. 4 Porphobilinogen + H2O <=> Hydroxymethylbilane + 4 Ammonia (R00084, EC 2.5.1.61). Catalysed by hydroxymethylbilane synthase: Tthe_1599.
(5) Hydroxymethylbilane => Uroporphyrinogen III. Hydroxymethylbilane <=> Uroporphyrinogen III + H2O (R03165, EC 4.2.1.75). Catalysed by uroporphyrinogen III methyltransferase / synthase: Tthe_1598.
(6) Uroporphyrinogen III => Precorrin 2. Reaction R03194 (Tthe_1598), as in step 1 of module M00924.
(7) Precorrin 2 => Sirohydrochlorin. Reaction R03947 (Tthe_1596), as in step 2 of module M00924.
(8) Sirohydrochlorin => Siroheme. Reaction R02864. No gene is listed for this step.

[Cobalamin biosynthesis, aerobic, uroporphyrinogen III => precorrin 2 => cobyrinate a,c-diamide (module M00925, partly present)]
(1) Uroporphyrinogen III => Precorrin 2. Reaction R03194 (Tthe_1598), as in step 1 of module M00924.
(2) Precorrin 2 => Precorrin 3A. S-Adenosyl-L-methionine + Precorrin 2 <=> S-Adenosyl-L-homocysteine + Precorrin 3A + H+ (R03948, EC 2.1.1.130). Catalysed by precorrin-2/cobalt-factor-2 C20-methyltransferase: Tthe_1842.
(3) Precorrin 3A => Precorrin 3B. Reaction R05217. No gene is listed for this step.
(4) Precorrin 3B => Precorrin 4. S-Adenosyl-L-methionine + Precorrin 3B <=> S-Adenosyl-L-homocysteine + Precorrin 4 (R05180, EC 2.1.1.131). Catalysed by precorrin-3B C17-methyltransferase / cobalt-factor III methyltransferase: Tthe_1839.
(5) Precorrin 4 => Precorrin 5. S-Adenosyl-L-methionine + Precorrin 4 <=> S-Adenosyl-L-homocysteine + Precorrin 5 (R05181, EC 2.1.1.133). Catalysed by precorrin-4/cobalt-precorrin-4 C11-methyltransferase: Tthe_1841.
(6) Precorrin 5 => Precorrin 6X. Reaction R05219. No gene is listed for this step.
(7) Precorrin 6X => Precorrin 6Y. Precorrin 6Y + NADP+ <=> Precorrin 6X + NADPH + H+ (R05150, EC 1.3.1.54). Catalysed by precorrin-6A/cobalt-precorrin-6A reductase: Tthe_1838.
(8) Precorrin 6Y => Precorrin 8X. Reaction R05149. No gene is listed for this step.
(9) Precorrin 8X <=> Hydrogenobyrinate (R05177, EC 5.4.99.61). Catalysed by precorrin-8X/cobalt-precorrin-8 methylmutase: Tthe_1846.
(10) Hydrogenobyrinate => Hydrogenobyrinate a,c diamide. Hydrogenobyrinate + 2 L-Glutamine + 2 ATP + 2 H2O <=> Hydrogenobyrinate a,c diamide + 2 Orthophosphate + 2 L-Glutamate + 2 ADP (R05224, EC 6.3.5.9). Catalysed by cobyrinic acid a,c-diamide synthase: Tthe_2263.
(11) Hydrogenobyrinate a,c diamide => Cob(II)yrinate a,c diamide. Reaction R05227. No gene is listed for this step.

[Further reactions]
- L-Glutamate => L-Glutamyl-tRNA(Glu). tRNA(Glu) + L-Glutamate + ATP <=> L-Glutamyl-tRNA(Glu) + Diphosphate + AMP (R05578, EC 6.1.1.17). Catalysed by glutamyl-tRNA synthetase: Tthe_1153.
- Cob(I)yrinate a,c diamide => Adenosyl cobyrinate a,c diamide. Cob(I)yrinate a,c diamide + ATP <=> Adenosyl cobyrinate a,c diamide + Triphosphate (R05220, EC 2.5.1.17). Catalysed by cob(I)alamin adenosyltransferase: Tthe_1057.
- Fe2+ => Fe3+. Oxygen + 4 Fe2+ + 4 H+ <=> 4 Fe3+ + 2 H2O (R00078, EC 1.16.3.1). Catalysed by bacterioferritin: Tthe_0011.
- Cob(I)alamin => Cobamide coenzyme. ATP + Cob(I)alamin <=> Triphosphate + Cobamide coenzyme (R01492, EC 2.5.1.17). Catalysed by cob(I)alamin adenosyltransferase: Tthe_1057.
- L-Threonine O-3-phosphate => D-1-Aminopropan-2-ol O-phosphate. L-Threonine O-3-phosphate <=> D-1-Aminopropan-2-ol O-phosphate + CO2 (R06530, EC 4.1.1.81). Catalysed by threonine-phosphate decarboxylase: Tthe_2258.
- Cobinamide => Adenosyl cobinamide. ATP + Cobinamide <=> Triphosphate + Adenosyl cobinamide (R07268, EC 2.5.1.17). Catalysed by cob(I)alamin adenosyltransferase: Tthe_1057.

[Compounds on the reference map, across all species]
L-Glutamate; Heme; Glycine; L-Threonine; Cobamide coenzyme; 5-Aminolevulinate; Bilirubin; Biliverdin; Cytochrome c; Cob(II)alamin; Siroheme; Cob(I)alamin; Porphobilinogen; Aquacob(III)alamin; Hydroxymethylbilane; Uroporphyrinogen III; Protoporphyrinogen IX; Hemoglobin; Chlorophyllide; Protoporphyrin; Precorrin 2; Uroporphyrin III; 4,5-Dioxopentanoate; Cyanocobalamin; Protochlorophyllide; L-Glutamyl-tRNA(Glu); Transferrin[Fe(II)]2; Dimethylbenzimidazole; Transferrin[Fe(III)]2; (R)-1-Aminopropan-2-ol; Coproporphyrinogen III; Aminoimidazole ribotide; Magnesium protoporphyrin; (S)-4-Amino-5-oxopentanoate; D-1-Aminopropan-2-ol O-phosphate; Magnesium protoporphyrin monomethyl ester; N1-(5-Phospho-alpha-D-ribosyl)-5,6-dimethylbenzimidazole; Chlorophyll a; Chlorophyll b; Uroporphyrinogen I; Uroporphyrin I; Coproporphyrinogen I; Coproporphyrin I; Coproporphyrin III; Precorrin 3A; Cobyrinate; Cobinamide; alpha-Ribazole; Coenzyme F430; Sirohydrochlorin; Apoferritin; Apotransferrin; Oxyhemoglobin; Myoglobin; Cytochrome a; Catalase; Peroxidase; (3Z)-Phycocyanobilin; Bilirubin beta-diglucuronide; L-Urobilinogen; I-Urobilinogen; D-Urobilinogen; L-Urobilin; Urobilin; D-Urobilin; Pheophytin a; Bacteriopheophytin; (3Z)-Phycoerythrobilin; (3Z)-Phytochromobilin; Precorrin 6Y; Precorrin 6X; Hydrogenobyrinate; Precorrin 3B; Precorrin 4; Precorrin 8X; Precorrin 5; Hydrogenobyrinate a,c diamide; Cob(II)yrinate a,c diamide; Cob(I)yrinate a,c diamide; Adenosyl cobyrinate a,c diamide; Adenosyl cobyrinate hexaamide; Adenosyl cobinamide; Adenosyl cobinamide phosphate; Adenosine-GDP-cobinamide; Bacteriochlorophyll a; Bacteriochlorophyll b; Cobalt-sirohydrochlorin; Cobalt-precorrin 4; Cobalt-precorrin 6; Cobalt-dihydro-precorrin 6; Cobalt-precorrin 8; 15,16-Dihydrobiliverdin; 13(1)-Hydroxy-magnesium-protoporphyrin IX 13-monomethyl ester; 13(1)-Oxo-magnesium-protoporphyrin IX 13-monomethyl ester; Divinylprotochlorophyllide; Divinyl chlorophyllide a; Divinylchlorophyll a; Zn-Bacteriochlorophyll a; L-Threonine O-3-phosphate; Fe2+; Fe3+; Heme A; Heme O; Cobalt-precorrin 5A; Cobalt-precorrin 5B; Cobalt-precorrin 7; 7(1)-Hydroxychlorophyllide a; Chlorophyllide b; Cobalt-factor III; Pheophorbide a; Red chlorophyll catabolite; Pyropheophorbide a; Primary fluorescent chlorophyll catabolite; 7(1)-Hydroxychlorophyll a; 3-Vinylbacteriochlorophyllide a; 3-Hydroxyethylbacteriochlorophyllide a; 3-Hydroxyethylchlorophyllide a; Bacteriochlorophyllide a; Bacteriochlorophyllide b; 8-Ethyl-12-methyl-3-vinylbacteriochlorophyllide d; Bacteriochlorophyllide d; Bacteriochlorophyllide c; Bacteriochlorophyll d; Bacteriochlorophyll c; Ferritin; 5-Oxo-delta-bilirubin; Geranylgeranyl bacteriochlorophyllide a; Fe-coproporphyrin III; 8,12-Diethyl-3-vinylbacteriochlorophyllide d; 12-Ethyl-8-propyl-3-vinylbacteriochlorophyllide d; 12-Ethyl-8-isobutyl-3-vinylbacteriochlorophyllide d; 8-Ethyl-12-methylbacteriochlorophyllide d; 8,12-Diethylbacteriochlorophyllide d; 12-Ethyl-8-propylbacteriochlorophyllide d; 12-Ethyl-8-isobutylbacteriochlorophyllide d; Geranylgeranyl bacteriochlorophyllide b; Nickel-sirohydrochlorin; Nickel-sirohydrochlorin a,c-diamide; 15,17(3)-Seco-F430-17(3)-acid; Bacteriochlorophyllide e; Biliverdin-IX-delta; Biliverdin-IX-beta; 5-Hydroxybenzimidazole; 12,18-Didecarboxysiroheme; Dihydro-heme d1; Heme d1; 5-Methoxybenzimidazole; 5-Methoxy-6-methylbenzimidazole

[Related pathways]
- Purine metabolism; Alanine, aspartate and glutamate metabolism; Glycine, serine and threonine metabolism; Riboflavin metabolism
